IMP biosynthesis via de novo pathway in Trypanosoma brucei brucei TREU927

Class: Purine metabolism. Proteins placed by automatic annotation (unreviewed entries).

Sub-pathway: 5-amino-1-(5-phospho-D-ribosyl)imidazole-4-carboxamide from 5-amino-1-(5-phospho-D-ribosyl)imidazole-4-carboxylate
Step 2 of 2: adenylosuccinate lyase (EC 4.3.2.2). Genes: Tb09.160.5560 (Q38EJ2)
  N(6)-(1,2-dicarboxyethyl)-AMP = fumarate + AMP [RHEA:16853]
  (2S)-2-[5-amino-1-(5-phospho-beta-D-ribosyl)imidazole-4-carboxamido]succinate = 5-amino-1-(5-phospho-beta-D-ribosyl)imidazole-4-carboxamide + fumarate [RHEA:23920]
